Urate degradation in Myotis lucifugus

Class: Purine metabolism. Proteins placed by automatic annotation (unreviewed entries).

Sub-pathway: (S)-allantoin from urate
Step 1 of 3: factor independent urate hydroxylase (EC 1.7.3.3). Genes: LOC102440467 (G1QAZ1)
  urate + O2 + H2O = 5-hydroxyisourate + H2O2 [RHEA:21368]
Step 3 of 3: 2-oxo-4-hydroxy-4-carboxy-5-ureidoimidazoline decarboxylase (EC 4.1.1.97). Genes: URAD (G1NY66)
  5-hydroxy-2-oxo-4-ureido-2,5-dihydro-1H-imidazole-5-carboxylate + H(+) = (S)-allantoin + CO2 [RHEA:26301]
